Nitrate reduction (assimilation) in Citrobacter telavivensis

Class: Nitrogen metabolism. Proteins placed by automatic annotation (unreviewed entries).

Member: nitrite reductase (cytochrome; ammonia-forming) (EC 1.7.2.2). Genes: nrfA (GBB84_21095, A0A6L5ED40)
  6 Fe(III)-[cytochrome c] + NH4(+) + 2 H2O = 6 Fe(II)-[cytochrome c] + nitrite + 8 H(+) [RHEA:13089]
Other members. Genes: nirB (GBB84_15730, A0A6L5EAM4)
